XMP biosynthesis via de novo pathway in Undibacterium pigrum

Class: Purine metabolism. Proteins placed by automatic annotation (unreviewed entries).

Sub-pathway: XMP from IMP
Step 1 of 1: IMP dehydrogenase (EC 1.1.1.205). Genes: guaB (DFR42_101860, A0A318JIW6)
  IMP + NAD(+) + H2O = XMP + NADH + H(+) [RHEA:11708]
